One subsystem of AGORA2 Arthrobacter castelli DSM 16402, a genome-scale metabolic model of Arthrobacter castelli DSM 16402, version 2.01: 12 reactions and 13 genes.

1. acyl-carrier protein synthase, EC 2.7.8.7
   apoprotein + Coenzyme A -> acyl carrier protein + proton + adenosine 3,5-bismonophosphate(4-)  (cytosol)
   Genes: g.207043.CDS.1044
   MetaNetX MNXR81542

2. ATP:Pantothenate 4-Phosphotransferase, EC 2.7.1.33
   ATP + pantetheine <-> ADP + proton + Pantetheine 4-phosphate  (cytosol)
   Genes: g.207043.CDS.333 or g.207043.CDS.1478
   MetaNetX MNXR5843

3. Phosphopantetheine Adenylyltransferase (Ec 2.7.7.3)
   ATP + proton + Pantetheine 4-phosphate -> Dephospho-CoA + Diphosphate  (cytosol)
   Genes: g.207043.CDS.440
   MetaNetX MNXR4514

4. Dephospho Coenzyme A Kinase, EC 2.7.1.24
   ATP + Dephospho-CoA -> ADP + Coenzyme A + proton  (cytosol)
   Genes: g.207043.CDS.38
   Rhea 18248; KEGG R00130; MetaNetX MNXR97762

5. 2 dehydropantoate formaldehyde lyase 3 methyl 2 oxobutanoate forming
   2-Dehydropantoate <-> 3-methyl-2-oxobutanoate + formaldehyde  (cytosol)
   Genes: g.207043.CDS.1750
   MetaNetX MNXR7147

6. 3-methyl-2-oxobutanoate hydroxymethyltransferase, EC 2.1.2.11
   3-methyl-2-oxobutanoate + Water + 5,10-Methylenetetrahydrofolate -> 2-Dehydropantoate + 5,6,7,8-Tetrahydrofolate  (cytosol)
   Genes: g.207043.CDS.2919 or g.207043.CDS.1750
   MetaNetX MNXR3626

7. 2 dehydropantoate 2 reductase, EC 1.1.1.169
   2-Dehydropantoate + proton + Nicotinamide adenine dinucleotide phosphate - reduced <-> Nicotinamide adenine dinucleotide phosphate + (R)-Pantoate  (cytosol)
   Genes: g.207043.CDS.122 or (g.207043.CDS.4416 or g.207043.CDS.2955) or (g.207043.CDS.4416 or g.207043.CDS.2955)
   MetaNetX MNXR1788

8. pantothenate synthase, EC 6.3.2.1
   beta-alanine + ATP + (R)-Pantoate -> AMP + proton + (R)-Pantothenate + Diphosphate  (cytosol)
   Genes: g.207043.CDS.4297 or g.207043.CDS.1440
   MetaNetX MNXR4088

9. Pantothenate Kinase, EC 2.7.1.33
   ATP + (R)-Pantothenate -> D-4-Phosphopantothenate + ADP + proton  (cytosol)
   Genes: (g.207043.CDS.333 or g.207043.CDS.1478) or (g.207043.CDS.333 or g.207043.CDS.1478)
   Rhea 16376; KEGG R03018; MetaNetX MNXR103050

10. Phosphopantothenate-Cysteine Ligase, EC 6.3.2.-, 6.3.2.5
   D-4-Phosphopantothenate + ATP + L-cysteine -> N-((R)-4-Phosphopantothenoyl)-L-cysteine + AMP + proton + Diphosphate  (cytosol)
   Genes: g.207043.CDS.521
   Rhea 25159; KEGG R04230; MetaNetX MNXR103120

11. Phosphopantothenoylcysteine Decarboxylase, EC 4.1.1.36
   N-((R)-4-Phosphopantothenoyl)-L-cysteine + proton -> Carbon dioxide + Pantetheine 4-phosphate  (cytosol)
   Genes: g.207043.CDS.521 and g.207043.CDS.521
   Rhea 16796; KEGG R03269; MetaNetX MNXR103098

12. (R)-4-Phosphopantothenate:L-Cysteine Ligase Ec:6.3.2.5
   D-4-Phosphopantothenate + CTP + L-cysteine -> N-((R)-4-Phosphopantothenoyl)-L-cysteine + CMP + proton + Diphosphate  (cytosol)
   Genes: g.207043.CDS.521
   MetaNetX MNXR4400

Subsystem: CoA synthesis